Starch and sucrose metabolism - Macrococcus equi
KEGG pathway maeq00500
Organism: Macrococcus equi (Prokaryotes > Bacteria > Bacilli > Macrococcus)
Genes are placed on KEGG's reference pathway by orthology. The organism may not use every step.
Only part of this genome's gene assignments is listed here.
Class: Metabolism > Carbohydrate metabolism

[Glycogen biosynthesis, glucose-1P => glycogen/starch (module M00854, complete in this genome)]
1. D-Glucose 1-phosphate => UDP-glucose. UTP + D-Glucose 1-phosphate <=> Diphosphate + UDP-glucose (R00289, EC 2.7.7.9). Catalysed by UTP--glucose-1-phosphate uridylyltransferase: galU (ACMGE4_06940).
2. UDP-glucose => Amylose. Reaction R00292.
3. From the substrate of step 1: D-Glucose 1-phosphate => ADP-glucose. ATP + D-Glucose 1-phosphate <=> Diphosphate + ADP-glucose (R00948, EC 2.7.7.27). Catalysed by glucose-1-phosphate adenylyltransferase: ACMGE4_06130.
4. ADP-glucose => Amylose. Reaction R02421.
5. Amylose <=> Starch (R02110, EC 2.4.1.18). Catalysed by 1,4-alpha-glucan branching enzyme: glgB (ACMGE4_06135).

[Further reactions]
- Starch => D-Glucose 1-phosphate. Starch + Orthophosphate <=> Amylose + D-Glucose 1-phosphate (R02111, EC 2.4.1.1). Catalysed by pullulanase: pulA (ACMGE4_06140).
- alpha,alpha-Trehalose => alpha,alpha'-Trehalose 6-phosphate. alpha,alpha-Trehalose + Protein N(pi)-phospho-L-histidine <=> alpha,alpha'-Trehalose 6-phosphate + Protein histidine (R02780, EC 2.7.1.201). Catalysed by trehalose PTS system EIIBC or EIIBCA component: treP (ACMGE4_11480).

[Modules complete in this genome]
- Glycogen biosynthesis, glucose-1P => glycogen/starch (M00854)
